Organism: Armadillidium nasatum. Proteins placed by automatic annotation (unreviewed entries).

Member: tetrahydrofolate synthase (EC 6.3.2.17). Genes: FPGS (Anas_05665, A0A5N5SHZ9)
  (6S)-5,6,7,8-tetrahydrofolyl-(gamma-L-Glu)(n) + L-glutamate + ATP = (6S)-5,6,7,8-tetrahydrofolyl-(gamma-L-Glu)(n+1) + ADP + phosphate + H(+) [RHEA:10580]

Pathway: tetrahydrofolylpolyglutamate biosynthesis (cofactor biosynthesis) in Armadillidium nasatum.
